Gut microbiome atlas model msp_1378: Vitamin B6 metabolism
Organism: unclassified Oscillibacter (metagenomic species pangenome msp_1378)
5 reactions.
The model file names no subsystems; reactions are grouped by the subsystem or pathway that their identifiers have in BiGG, VMH, KEGG or MetaCyc, so a group may be only a fragment of its pathway.

1. ATP:pyridoxal 5'-phosphotransferase, EC 2.7.1.35
   ATP + Pyridoxal → ADP + Pyridoxal phosphate  (cytosol)

2. Pyridoxine:NADP+ 4-oxidoreductase, EC 1.1.1.65
   NADPH + H+ + Pyridoxal → NADP + Pyridoxol  (cytosol)

3. O-Phospho-4-hydroxy-L-threonine phospho-lyase (adding water), EC 4.2.3.1
   H2O + 4-(Phosphonooxy)-threonine → Phosphate + H+ + 4-Hydroxy-L-threonine  (cytosol)

4. NAD-dependent threonine 4-phosphate dehydrogenase, EC 1.1.1.262
   NAD + 4-(Phosphonooxy)-threonine ⇌ NADH + H+ + 2-Amino-3-oxo-4-phosphonooxybutyrate  (cytosol)

5. rxn05116
   H+ + 2-Amino-3-oxo-4-phosphonooxybutyrate → CO2 + 3-Amino-2-oxopropyl phosphate  (cytosol)